Organism: Manacus vitellinus. Proteins placed by automatic annotation (unreviewed entries).

Other members. Genes: N305_13781 (A0A093Q2W7)

Pathway: malonyl-CoA biosynthesis (lipid metabolism) in Manacus vitellinus.
